# Teichoic acid biosynthesis - Nitrospira japonica
KEGG pathway nja00552
Organism: Nitrospira japonica (Prokaryotes > Bacteria > Nitrospirota > Nitrospira)
Genes are placed on KEGG's reference pathway by orthology. The organism may not use every step.
Class: Metabolism > Glycan biosynthesis and metabolism

[Reactions]
  di-trans,poly-cis-Undecaprenyl diphosphate => di-trans,poly-cis-Undecaprenyl phosphate. di-trans,poly-cis-Undecaprenyl diphosphate + H2O <=> di-trans,poly-cis-Undecaprenyl phosphate + Orthophosphate (R05627, EC 3.6.1.27). Catalysed by undecaprenyl-diphosphatase: uppP (NSJP_2086).
  UDP-N-acetyl-D-glucosamine + di-trans,poly-cis-Undecaprenyl phosphate => N-Acetyl-alpha-D-glucosaminyl-diphospho-ditrans,octacis-undecaprenol. UDP-N-acetyl-D-glucosamine + di-trans,poly-cis-Undecaprenyl phosphate <=> N-Acetyl-alpha-D-glucosaminyl-diphospho-ditrans,octacis-undecaprenol + UMP (R12859, EC 2.7.8.33). Catalysed by UDP-GlcNAc:undecaprenyl-phosphate/decaprenyl-phosphate GlcNAc-1-phosphate transferase: NSJP_0232, NSJP_3447.
  N-Acetyl-alpha-D-glucosaminyl-diphospho-ditrans,octacis-undecaprenol + UDP-N-acetyl-D-mannosamine => N-Acetyl-beta-D-mannosaminyl-(1->4)-N-acetyl-alpha-D-glucosaminyl-diphospho-ditrans,octacis-undecaprenol. UDP-N-acetyl-D-mannosamine + N-Acetyl-alpha-D-glucosaminyl-diphospho-ditrans,octacis-undecaprenol <=> N-Acetyl-beta-D-mannosaminyl-(1->4)-N-acetyl-alpha-D-glucosaminyl-diphospho-ditrans,octacis-undecaprenol + UDP (R06129, EC 2.4.1.187). Catalysed by N-acetylglucosaminyldiphosphoundecaprenol N-acetyl-beta-D-mannosaminyltransferase: NSJP_3450.
